Lipoprotein biosynthesis (diacylglyceryl transfer) in Acinetobacter baumannii

Class: Protein modification. Proteins placed by automatic annotation (unreviewed entries).

Member: phosphatidylglycerol--prolipoprotein diacylglyceryl transferase (EC 2.5.1.145). Genes: lgt (ABUW_3417, V5VGM4)
  L-cysteinyl-[prolipoprotein] + a 1,2-diacyl-sn-glycero-3-phospho-(1'-sn-glycerol) = an S-1,2-diacyl-sn-glyceryl-L-cysteinyl-[prolipoprotein] + sn-glycerol 1-phosphate + H(+) [RHEA:56712]
